Organism: Octopus sinensis. Proteins placed by automatic annotation (unreviewed entries).

Other members. Genes: LOC115222114 (A0A6P7TF32)

Pathway: phosphatidylcholine biosynthesis (phospholipid metabolism) in Octopus sinensis.
